Aminoacyl-tRNA biosynthesis - Corynebacterium geronticis
KEGG pathway cgk00970
Organism: Corynebacterium geronticis (Prokaryotes > Bacteria > Actinomycetota > Corynebacterium)
Projected from a reference pathway through KEGG orthologs, so not all of it need apply to this organism.
Class: Genetic Information Processing > Translation

Reactions:
* L-Tyrosine => L-Tyrosyl-tRNA(Tyr). ATP + L-Tyrosine + tRNA(Tyr) <=> AMP + Diphosphate + L-Tyrosyl-tRNA(Tyr) (R02918, EC 6.1.1.1). Catalysed by tyrosyl-tRNA synthetase: tyrS (CGERO_05190).
* L-Alanine => L-Alanyl-tRNA. ATP + L-Alanine + tRNA(Ala) <=> AMP + Diphosphate + L-Alanyl-tRNA (R03038, EC 6.1.1.7). Catalysed by alanyl-tRNA synthetase: alaS (CGERO_06100).
* L-Arginine => L-Arginyl-tRNA(Arg). ATP + L-Arginine + tRNA(Arg) <=> AMP + Diphosphate + L-Arginyl-tRNA(Arg) (R03646, EC 6.1.1.19). Catalysed by arginyl-tRNA synthetase: argS (CGERO_04480).
* L-Asparaginyl-tRNA(Asn) => L-Aspartyl-tRNA(Asn). L-Asparaginyl-tRNA(Asn) + L-Glutamate + Orthophosphate + ADP <=> L-Aspartyl-tRNA(Asn) + L-Glutamine + ATP + H2O (R04212, EC 6.3.5.6). Catalysed by aspartyl-tRNA(Asn)/glutamyl-tRNA(Gln) amidotransferase subunit A: gatA (CGERO_04755); aspartyl-tRNA(Asn)/glutamyl-tRNA(Gln) amidotransferase subunit B: gatB (CGERO_04795); aspartyl-tRNA(Asn)/glutamyl-tRNA(Gln) amidotransferase subunit C: gatC (CGERO_04750).
* L-Cysteine => L-Cysteinyl-tRNA(Cys). ATP + L-Cysteine + tRNA(Cys) <=> AMP + Diphosphate + L-Cysteinyl-tRNA(Cys) (R03650, EC 6.1.1.16). Catalysed by cysteinyl-tRNA synthetase: cysS (CGERO_01770).
* Glutaminyl-tRNA => L-Glutamyl-tRNA(Gln). Glutaminyl-tRNA + L-Glutamate + Orthophosphate + ADP <=> L-Glutamyl-tRNA(Gln) + L-Glutamine + ATP + H2O (R03905, EC 6.3.5.7). Catalysed by aspartyl-tRNA(Asn)/glutamyl-tRNA(Gln) amidotransferase subunit A: gatA; aspartyl-tRNA(Asn)/glutamyl-tRNA(Gln) amidotransferase subunit B: gatB; aspartyl-tRNA(Asn)/glutamyl-tRNA(Gln) amidotransferase subunit C: gatC.
* Glycine => Glycyl-tRNA(Gly). ATP + Glycine + tRNA(Gly) <=> AMP + Diphosphate + Glycyl-tRNA(Gly) (R03654, EC 6.1.1.14). Catalysed by glycyl-tRNA synthetase: glyQS (CGERO_07895).
* L-Histidine => L-Histidyl-tRNA(His). ATP + L-Histidine + tRNA(His) <=> AMP + Diphosphate + L-Histidyl-tRNA(His) (R03655, EC 6.1.1.21). Catalysed by histidyl-tRNA synthetase: hisS (CGERO_06140).
* L-Isoleucine => L-Isoleucyl-tRNA(Ile). ATP + L-Isoleucine + tRNA(Ile) <=> AMP + Diphosphate + L-Isoleucyl-tRNA(Ile) (R03656, EC 6.1.1.5). Catalysed by isoleucyl-tRNA synthetase: ileS (CGERO_07295).
* L-Leucine => L-Leucyl-tRNA. ATP + L-Leucine + tRNA(Leu) <=> AMP + Diphosphate + L-Leucyl-tRNA (R03657, EC 6.1.1.4). Catalysed by leucyl-tRNA synthetase: leuS (CGERO_10570).
* L-Lysine => L-Lysyl-tRNA. ATP + L-Lysine + tRNA(Lys) <=> AMP + Diphosphate + L-Lysyl-tRNA (R03658, EC 6.1.1.6). Catalysed by lysyl-tRNA synthetase, class II: lysU (CGERO_01645), lysX (CGERO_02600).
* L-Methionine => L-Methionyl-tRNA. ATP + L-Methionine + tRNA(Met) <=> AMP + Diphosphate + L-Methionyl-tRNA (R03659, EC 6.1.1.10). Catalysed by methionyl-tRNA synthetase: metG (CGERO_03600).
* L-Methionyl-tRNA + 10-Formyltetrahydrofolate <=> Tetrahydrofolate + N-Formylmethionyl-tRNA (R03940, EC 2.1.2.9). Catalysed by methionyl-tRNA formyltransferase: fmt (CGERO_05960).
* L-Phenylalanine => L-Phenylalanyl-tRNA(Phe). ATP + L-Phenylalanine + tRNA(Phe) <=> AMP + Diphosphate + L-Phenylalanyl-tRNA(Phe) (R03660, EC 6.1.1.20). Catalysed by phenylalanyl-tRNA synthetase alpha chain: pheS (CGERO_05135); phenylalanyl-tRNA synthetase beta chain: pheT (CGERO_05140).
* L-Proline => L-Prolyl-tRNA(Pro). ATP + L-Proline + tRNA(Pro) <=> AMP + Diphosphate + L-Prolyl-tRNA(Pro) (R03661, EC 6.1.1.15). Catalysed by prolyl-tRNA synthetase: proS (CGERO_06770).
* L-Serine => L-Seryl-tRNA(Ser). ATP + L-Serine + tRNA(Ser) <=> AMP + Diphosphate + L-Seryl-tRNA(Ser) (R03662, EC 6.1.1.11). Catalysed by seryl-tRNA synthetase: serS (CGERO_00870).
* L-Threonine => L-Threonyl-tRNA(Thr). ATP + L-Threonine + tRNA(Thr) <=> AMP + Diphosphate + L-Threonyl-tRNA(Thr) (R03663, EC 6.1.1.3). Catalysed by threonyl-tRNA synthetase: thrS (CGERO_06260).
* L-Tryptophan => L-Tryptophanyl-tRNA(Trp). ATP + L-Tryptophan + tRNA(Trp) <=> AMP + Diphosphate + L-Tryptophanyl-tRNA(Trp) (R03664, EC 6.1.1.2). Catalysed by tryptophanyl-tRNA synthetase: trpS (CGERO_02460).
* L-Valine => L-Valyl-tRNA(Val). ATP + L-Valine + tRNA(Val) <=> AMP + Diphosphate + L-Valyl-tRNA(Val) (R03665, EC 6.1.1.9). Catalysed by valyl-tRNA synthetase: valS (CGERO_08270).
* L-Aspartate => L-Aspartyl-tRNA(Asp). tRNA(Asp) + L-Aspartate + ATP <=> L-Aspartyl-tRNA(Asp) + Diphosphate + AMP (R05577, EC 6.1.1.12). Catalysed by aspartyl-tRNA synthetase: aspS (CGERO_06115).
* L-Glutamate => L-Glutamyl-tRNA(Glu). tRNA(Glu) + L-Glutamate + ATP <=> L-Glutamyl-tRNA(Glu) + Diphosphate + AMP (R05578, EC 6.1.1.17). Catalysed by glutamyl-tRNA synthetase: gltX (CGERO_04920), gluQ (CGERO_10275).
* L-Serine => L-Seryl-tRNA(Sec). ATP + L-Serine + tRNA(Sec) <=> AMP + Diphosphate + L-Seryl-tRNA(Sec) (R08218, EC 6.1.1.11). Catalysed by seryl-tRNA synthetase: serS.

Other genes on the map:
* CGERO_00075: tRNA-Ala [K14218]
* CGERO_02230: tRNA-Ala [K14218]
* CGERO_03335: tRNA-Arg [K14219]
* CGERO_04455: tRNA-Arg [K14219]
* CGERO_08390: tRNA-Arg [K14219]
* CGERO_10375: tRNA-Arg [K14219]
* CGERO_10395: tRNA-Arg [K14219]
* CGERO_07820: tRNA-Asn [K14220]
* CGERO_02130: tRNA-Asp [K14221]
* CGERO_02140: tRNA-Asp [K14221]
* CGERO_06300: tRNA-Cys [K14222]
* CGERO_03765: tRNA-Gln [K14223]
* CGERO_04925: tRNA-Gln [K14223]
* CGERO_02125: tRNA-Glu [K14224]
* CGERO_04930: tRNA-Glu [K14224]
* CGERO_04935: tRNA-Glu [K14224]
* CGERO_01155: tRNA-Gly [K14225]
* CGERO_06285: tRNA-Gly [K14225]
* CGERO_06295: tRNA-Gly [K14225]
* CGERO_06310: tRNA-Gly [K14225]
* CGERO_08315: tRNA-Gly [K14225]
* CGERO_08420: tRNA-His [K14226]
* CGERO_00070: tRNA-Ile [K14227]
* CGERO_00180: tRNA-Ser [K14228]
* CGERO_03820: tRNA-Leu [K14228]
* CGERO_05035: tRNA-Leu [K14228]
* CGERO_05660: tRNA-Leu [K14228]
* CGERO_08480: tRNA-Leu [K14228]
* CGERO_02120: tRNA-Lys [K14229]
* CGERO_08430: tRNA-Lys [K14229]
* CGERO_02900: tRNA-Met [K14230]
* CGERO_07825: tRNA-Met [K14230]
* CGERO_09520: tRNA-Met [K14230]
* CGERO_02145: tRNA-Phe [K14231]
* CGERO_05330: tRNA-Pro [K14232]
* CGERO_08310: tRNA-Pro [K14232]
* CGERO_10060: tRNA-Pro [K14232]
* CGERO_10245: tRNA-Ser [K14233]
* CGERO_10335: tRNA-Ser [K14233]
* CGERO_10400: tRNA-Ser [K14233]
* CGERO_10450: tRNA-Ser [K14233]
* CGERO_01830: tRNA-Thr [K14234]
* CGERO_09525: tRNA-Thr [K14234]
* CGERO_09900: tRNA-Thr [K14234]
* CGERO_09515: tRNA-Trp [K14235]
* CGERO_09540: tRNA-Tyr [K14236]
* CGERO_06280: tRNA-Val [K14237]
* CGERO_06290: tRNA-Val [K14237]
* CGERO_06305: tRNA-Val [K14237]
* CGERO_07760: tRNA-Val [K14237]
